Ureide biosynthesis

Organism: Lupinus angustifolius
Source: Plant Reactome R-LAN-1119407; GO: ureide biosynthetic process (GO:0010137)

Inferred computationally, by protein orthology, from the curated rice pathway; names of forms and residue numbers follow that pathway's proteins.

Part of: Nucleotide metabolism

Steps, following the curated links (steps without a link are placed after those that make their inputs):

Reaction 1: Xanthine dehydrogenase
Inputs: H2O + NAD+ [cytosol] + xanthine [cytosol]
Outputs: H+ [cytosol] + NADH [cytosol] + urate [cytosol]
Enzyme or catalyst: LOC109351322 [cytosol], xanthine dehydrogenase activity (EC 1.17.1.4)
Where:
  xanthine = 9H-xanthine
  urate = 7,9-dihydro-1H-purine-2,6,8(3H)-trione
Followed by: step 2

Reaction 2: Urate oxidase
Inputs: H2O + O2 + urate [peroxisomal matrix]
Outputs: 5-hydroxyisouric acid [peroxisomal matrix] + H2O2 [peroxisomal matrix]
Enzyme or catalyst: Homologues of uricase [peroxisomal matrix], urate oxidase activity (EC 1.7.3.3)
Where:
  Homologues of uricase = any of LOC109336232, LOC109359424
Followed by: step 3

Reaction 3: Hydroxyisourate hydrolase
Inputs: H2O + 5-hydroxyisouric acid [peroxisomal matrix]
Outputs: 5-hydroxy-2-oxo-4-ureido-2,5-dihydro-1H imidazole-5-carboxylate [peroxisomal matrix]
Enzyme or catalyst: LOC109362277 [peroxisomal matrix], hydroxyisourate hydrolase activity (EC 3.5.2.17)

Reaction 4: IMP dehydrogenase
Inputs: H2O + NAD+ [plastid stroma] + IMP [plastid stroma]
Outputs: NADH [plastid stroma] + XMP [plastid stroma]
Enzyme or catalyst: Homologues of CBS domain containing protein [plastid], IMP dehydrogenase activity (EC 1.1.1.205)
Where:
  XMP = 5'-xanthylate(2-)
  Homologues of CBS domain containing protein = any of LOC109358618, LOC109362869

Reaction 5: IMP dehydrogenase
Inputs: H2O + NAD+ [peroxisomal matrix] + IMP [peroxisomal matrix]
Outputs: NADH [peroxisomal matrix] + XMP [peroxisomal matrix]
Enzyme or catalyst: Homologues of CBS domain containing protein [peroxisomal matrix], IMP dehydrogenase activity (EC 1.1.1.205)

Participating genes (9): LOC109336232, LOC109347987, LOC109351322, LOC109356577, LOC109358618, LOC109359424, LOC109362277, LOC109362869, TanjilG_28808